# Carbon fixation in photosynthetic organisms - Acinetobacter faecalis ANC 7201
KEGG pathway afal00710
Organism: Acinetobacter faecalis ANC 7201
Genes are placed on KEGG's reference pathway by orthology. The organism may not use every step.
Only part of this genome's gene assignments is listed here.
Class: Metabolism > Energy metabolism

## Reactions
D-Glyceraldehyde 3-phosphate <=> Glycerone phosphate (R01015, EC 5.3.1.1). Catalysed by triosephosphate isomerase (TIM): tpiA (P3S51_01570).
Phosphoenolpyruvate => Oxaloacetate. Orthophosphate + Oxaloacetate <=> H2O + Phosphoenolpyruvate + CO2 (R00345, EC 4.1.1.31). Catalysed by phosphoenolpyruvate carboxylase: ppc (P3S51_00155).
